Cell cycle organisation > cell cycle control > cyclin-dependent regulation > cyclin-dependent protein kinase complex > scaffolding component CKS
Arabidopsis thaliana, MapMan bin assignment (PLAZA 5.0)

Identifier: 13.1.1.2.8
Parent bin: Cell cycle organisation > cell cycle control > cyclin-dependent regulation > cyclin-dependent protein kinase complex

Genes assigned to this bin (2):
- CKS1 (cyclin-dependent kinase-subunit 1)
- CKS2 (CDK-subunit 2)
